# Protein translocation > nucleus > nucleocytoplasmic transport > nuclear pore complex (NPC) > inner ring > scaffold nucleoporin (NUP155)

Organism: Triticum dicoccoides
Source: MapMan bin assignment (PLAZA 5.0)

Genes assigned to this bin (1):
- TRIDC4BG042220

Identifier: 23.5.1.1.2.3
Parent bin: Protein translocation > nucleus > nucleocytoplasmic transport > nuclear pore complex (NPC) > inner ring
